Pyruvate metabolism in Paraburkholderia fungorum
Subsystem of Paraburkholderia_fungorum_MAG_02_testmultiplegenomes (TheMEMOLab/SalmonMicrobialGenomeAtlas_SMGA), a genome-scale metabolic model of Paraburkholderia fungorum. It holds 11 reactions and 18 genes.
The model file names no subsystems; reactions are grouped by the subsystem or pathway that their identifiers have in BiGG, VMH, KEGG or MetaCyc, so a group may be only a fragment of its pathway.

reaction | equation | compartment | EC | gene rule | PMID
Acetyl phosphate phosphohydrolase | H2O + Acetyl phosphate -> H+ + Phosphate + Acetate | cytosol | 3.6.1.7 | Paraburkholderia_fungorum_MAG_02__testmultiplegenomes.RAST.CDS.5228 | -
phosphate oxaloacetate carboxy lyase adding phosphatephosphoenolpyruvate forming | H+ + Phosphate + Oxaloacetate <-> H2O + CO2 + Phosphoenolpyruvate | cytosol | 4.1.1.31 | Paraburkholderia_fungorum_MAG_02__testmultiplegenomes.RAST.CDS.3580 | -
acetyl CoA glyoxylate C acetyltransferase thioester hydrolysing carboxymethyl forming | H2O + Glyoxylate + Acetyl-CoA -> H+ + CoA + L-Malate | cytosol | 2.3.3.9, 4.1.3.2 | Paraburkholderia_fungorum_MAG_02__testmultiplegenomes.RAST.CDS.7045 or Paraburkholderia_fungorum_MAG_02__testmultiplegenomes.RAST.CDS.8031 | -
S Malate NADP plus oxidoreductaseoxaloacetate decarboxylating | NADP+ + L-Malate -> CO2 + Pyruvate + NADPH | cytosol | 1.1.1.40 | Paraburkholderia_fungorum_MAG_02__testmultiplegenomes.RAST.CDS.7806 or Paraburkholderia_fungorum_MAG_02__testmultiplegenomes.RAST.CDS.4108 or Paraburkholderia_fungorum_MAG_02__testmultiplegenomes.RAST.CDS.3643 | -
S Lactate ferricytochrome c 2 oxidoreductase | 2 H+ + Pyruvate + 2 Ferrocytochrome c-553 -> 2 Ferricytochrome c-553 + L-Lactate | cytosol | 1.1.2.3 | Paraburkholderia_fungorum_MAG_02__testmultiplegenomes.RAST.CDS.1265 or Paraburkholderia_fungorum_MAG_02__testmultiplegenomes.RAST.CDS.8129 | -
Lactate ferricytochrome c 2 oxidoreductase | 2 Ferricytochrome c-553 + D-Lactate <-> 2 H+ + Pyruvate + 2 Ferrocytochrome c-553 | cytosol | 1.1.2.4 | Paraburkholderia_fungorum_MAG_02__testmultiplegenomes.RAST.CDS.7524 | -
ATP pyruvate water phosphotransferase | ATP + H2O + Pyruvate -> 3 H+ + Phosphate + AMP + Phosphoenolpyruvate | cytosol | 2.7.9.2 | Paraburkholderia_fungorum_MAG_02__testmultiplegenomes.RAST.CDS.8256 or Paraburkholderia_fungorum_MAG_02__testmultiplegenomes.RAST.CDS.8087 | -
S lactaldehyde NAD plus oxidoreductase | H2O + NAD+ + L-Lactaldehyde <-> 2 H+ + NADH + L-Lactate | cytosol | 1.2.1.-, 1.2.1.21, 1.2.1.22 | Paraburkholderia_fungorum_MAG_02__testmultiplegenomes.RAST.CDS.6612 or Paraburkholderia_fungorum_MAG_02__testmultiplegenomes.RAST.CDS.77 | -
S Lactoylglutathione hydrolase | H2O + lgt_S -> H+ + D-Lactate + Reduced glutathione | cytosol | 3.1.2.6 | Paraburkholderia_fungorum_MAG_02__testmultiplegenomes.RAST.CDS.3097 | -
S Lactoylglutathione methylglyoxal lyase isomerizing | lgt_S <-> Reduced glutathione + Methylglyoxal | cytosol | 4.4.1.5 | Paraburkholderia_fungorum_MAG_02__testmultiplegenomes.RAST.CDS.5036 or Paraburkholderia_fungorum_MAG_02__testmultiplegenomes.RAST.CDS.2504 | -
Lactaldehyde NAD plus oxidoreductase | NAD+ + D-Lactaldehyde <-> H+ + NADH + Methylglyoxal | cytosol | 1.1.1.21, 1.1.1.78, 1.1.1.79 | Paraburkholderia_fungorum_MAG_02__testmultiplegenomes.RAST.CDS.3160 or Paraburkholderia_fungorum_MAG_02__testmultiplegenomes.RAST.CDS.3160 | -

Genes: Paraburkholderia_fungorum_MAG_02__testmultiplegenomes.RAST.CDS.1265, Paraburkholderia_fungorum_MAG_02__testmultiplegenomes.RAST.CDS.8129, Paraburkholderia_fungorum_MAG_02__testmultiplegenomes.RAST.CDS.7524, Paraburkholderia_fungorum_MAG_02__testmultiplegenomes.RAST.CDS.8256, Paraburkholderia_fungorum_MAG_02__testmultiplegenomes.RAST.CDS.8087, Paraburkholderia_fungorum_MAG_02__testmultiplegenomes.RAST.CDS.7806, Paraburkholderia_fungorum_MAG_02__testmultiplegenomes.RAST.CDS.4108, Paraburkholderia_fungorum_MAG_02__testmultiplegenomes.RAST.CDS.3643, Paraburkholderia_fungorum_MAG_02__testmultiplegenomes.RAST.CDS.5228, Paraburkholderia_fungorum_MAG_02__testmultiplegenomes.RAST.CDS.3580, Paraburkholderia_fungorum_MAG_02__testmultiplegenomes.RAST.CDS.7045, Paraburkholderia_fungorum_MAG_02__testmultiplegenomes.RAST.CDS.8031, Paraburkholderia_fungorum_MAG_02__testmultiplegenomes.RAST.CDS.6612, Paraburkholderia_fungorum_MAG_02__testmultiplegenomes.RAST.CDS.77, Paraburkholderia_fungorum_MAG_02__testmultiplegenomes.RAST.CDS.3097, Paraburkholderia_fungorum_MAG_02__testmultiplegenomes.RAST.CDS.3160, Paraburkholderia_fungorum_MAG_02__testmultiplegenomes.RAST.CDS.5036, Paraburkholderia_fungorum_MAG_02__testmultiplegenomes.RAST.CDS.2504